L-arginine biosynthesis in Acetoanaerobium sticklandii DSM 519

Class: Amino-acid biosynthesis. Proteins placed by automatic annotation (unreviewed entries).

Sub-pathway: N(2)-acetyl-L-ornithine from L-glutamate
Step 1 of 4: amino-acid N-acetyltransferase (EC 2.3.1.1); glutamate N-acetyltransferase (EC 2.3.1.35). Genes: argJ (CLOST_0138, E3PU07)
  L-glutamate + acetyl-CoA = N-acetyl-L-glutamate + CoA + H(+) [RHEA:24292]
  N(2)-acetyl-L-ornithine + L-glutamate = N-acetyl-L-glutamate + L-ornithine [RHEA:15349]
Step 2 of 4: acetylglutamate kinase (EC 2.7.2.8). Genes: argB (CLOST_0137, E3PU06)
  N-acetyl-L-glutamate + ATP = N-acetyl-L-glutamyl 5-phosphate + ADP [RHEA:14629]
Step 3 of 4: N-acetyl-gamma-glutamyl-phosphate reductase (EC 1.2.1.38). Genes: argC (CLOST_0139, E3PU08)
  N-acetyl-L-glutamate 5-semialdehyde + phosphate + NADP(+) = N-acetyl-L-glutamyl 5-phosphate + NADPH + H(+) [RHEA:21588]
Step 4 of 4: acetylornithine transaminase (EC 2.6.1.11). Genes: astC (CLOST_0136, E3PR44)
  N(2)-acetyl-L-ornithine + 2-oxoglutarate = N-acetyl-L-glutamate 5-semialdehyde + L-glutamate [RHEA:18049]

Sub-pathway: carbamoyl phosphate from bicarbonate
Step 1 of 1: carbamoyl-phosphate synthase (glutamine-hydrolyzing) (EC 6.3.5.5). Genes: carA (CLOST_2428, E3PV91)
  hydrogencarbonate + L-glutamine + 2 ATP + H2O = carbamoyl phosphate + L-glutamate + 2 ADP + phosphate + 2 H(+) [RHEA:18633]
  L-glutamine + H2O = L-glutamate + NH4(+) [RHEA:15889]
Step 1 of 1: carbamoyl-phosphate synthase (glutamine-hydrolyzing) (EC 6.3.5.5); carbamoyl-phosphate synthase (ammonia) (EC 6.3.4.16). Genes: carB (CLOST_2429, E3PV92)
  hydrogencarbonate + L-glutamine + 2 ATP + H2O = carbamoyl phosphate + L-glutamate + 2 ADP + phosphate + 2 H(+) [RHEA:18633]
  hydrogencarbonate + NH4(+) + 2 ATP = carbamoyl phosphate + 2 ADP + phosphate + 2 H(+) [RHEA:18029]

Sub-pathway: L-arginine from L-ornithine and carbamoyl phosphate
Step 2 of 3: argininosuccinate synthase (EC 6.3.4.5). Genes: argG (CLOST_0141, E3PU10)
  L-citrulline + L-aspartate + ATP = 2-(N(omega)-L-arginino)succinate + AMP + diphosphate + H(+) [RHEA:10932]
Step 3 of 3: argininosuccinate lyase (EC 4.3.2.1). Genes: argH (CLOST_0140, E3PU09)
  2-(N(omega)-L-arginino)succinate = fumarate + L-arginine [RHEA:24020]

Not placed at a step:
Other members. Genes: ahrC (CLOST_1341, E3PRF7)
